XMP biosynthesis via de novo pathway in Acinetobacter dispersus

Class: Purine metabolism. Proteins placed by automatic annotation (unreviewed entries).

Sub-pathway: XMP from IMP
Step 1 of 1: IMP dehydrogenase (EC 1.1.1.205). Genes: guaB (F904_01056, N9SQR2)
  IMP + NAD(+) + H2O = XMP + NADH + H(+) [RHEA:11708]
